A KEGG organism pathway
Organism: Blastococcus montanus (Prokaryotes > Bacteria > Actinomycetota > Blastococcus)
Derived from the reference map by orthology, which does not show that the pathway is active here.
Only part of this genome's gene assignments is listed here.

[Interactions and regulation (reference wiring, genes placed by orthology)]
  Key: -> activation, -| inhibition, => induced expression, =| repressed expression, --- binding, -+- dissociation, ..> indirect effect, -/- lost interaction, ... state change.
  Orthophosphate is linked to the complex of pstA + pstC + pstS (relation type not given)
  Orthophosphoric monoester is linked to phnC (relation type not given)
  Molybdate is linked to the complex of modB + modA (relation type not given)
  L-Glutamate is linked to ABDB74_14740 [gluA] (relation type not given)
  Maltose/Maltodextrin is linked to ugpC (relation type not given)
  Galactose oligosaccharide/Cyclomaltodextrin/Maltodextrin is linked to ugpC (relation type not given)
  L-Valine/L-Leucine/L-Isoleucine is linked to the complex of ABDB74_14530 [livF] + ABDB74_14515 [livH] + ABDB74_06500 [livK]/ABDB74_08225 [livK] (relation type not given)
  Melibiose/Raffinose/Isomaltotriose is linked to the complex of ugpC + ABDB74_09355 [msmG] + ABDB74_10695 [msmE] (relation type not given)
  Mannitol/D-Sorbitol is linked to ugpC (relation type not given)
  Sucrose/Maltose/alpha,alpha-Trehalose is linked to ugpC (relation type not given)
  Oligopeptide is linked to ABDB74_04105 [oppA] (relation type not given)
  alpha,alpha-Trehalose/Maltose is linked to ABDB74_07985 [thuF] (relation type not given)
  Cellobiose is linked to ugpC (relation type not given)
  alpha-1,5-L-Arabinobiose/alpha-1,5-L-Arabinotriose/alpha-1,5-L-Arabinotetraose is linked to ugpC (relation type not given)
  Chitobiose is linked to ugpC (relation type not given)
  D-Glucose/D-Mannose is linked to ugpC (relation type not given)
  D-Xylose is linked to ABDB74_13030 [xylF] (relation type not given)
  Cobalt ion is linked to the complex of cbiQ + ABDB74_11435 [cbiM]/ABDB74_15575 [cbiM] (relation type not given)
  Nickel is linked to the complex of cbiQ + ABDB74_11435 [cbiM]/ABDB74_15575 [cbiM] (relation type not given)
  Biotin is linked to ABDB74_05900 [bioY] (relation type not given)
  D-Rhamnose is linked to rhaS (relation type not given)
  Biotin is linked to ABDB74_05900 [bioY] (relation type not given)
  sn-Glycerol 3-phosphate is linked to ABDB74_06390 [ugpE] (relation type not given)

[Genes]
  ABDB74_14530: ABC transporter ATP-binding protein [K01996]
  ABDB74_14515: branched-chain amino acid ABC transporter permease [K01997]
  ABDB74_06500: ABC transporter substrate-binding protein [K01999]
  ABDB74_08225: ABC transporter substrate-binding protein [K01999]
  ABDB74_11435: energy-coupling factor ABC transporter permease [K02007]
  ABDB74_15575: energy-coupling factor ABC transporter permease [K02007]
  cbiQ (ABDB74_11445): cobalt/nickel transport system permease protein [K02008]
  cbiQ (ABDB74_15585): cobalt/nickel transport system permease protein [K02008]
  modB (ABDB74_20020): molybdate ABC transporter permease subunit [K02018]
  modA (ABDB74_20025): molybdate transport system substrate-binding protein [K02020]
  pstC (ABDB74_18755): phosphate transport system permease protein [K02037]
  pstA (ABDB74_18760): phosphate transport system permease protein [K02038]
  pstS (ABDB74_18230): phosphate transport system substrate-binding protein [K02040]
  pstS (ABDB74_18750): phosphate transport system substrate-binding protein [K02040]
  phnC (ABDB74_11860): phosphonate ABC transporter ATP-binding protein [K02041; EC 7.3.2.2]
  ABDB74_05900: biotin transporter BioY [K03523]
  ABDB74_06390: carbohydrate ABC transporter permease [K05815]
  ftsX (ABDB74_04605): cell division transport system permease protein [K09811]
  ftsE (ABDB74_04600): cell division transport system ATP-binding protein [K09812]
  ABDB74_14740: amino acid ABC transporter ATP-binding protein [K10008; EC 7.4.2.1]
  ugpC (ABDB74_06920): multiple sugar transport system ATP-binding protein [K10112; EC 7.5.2.-]
  ugpC (ABDB74_07995): multiple sugar transport system ATP-binding protein [K10112; EC 7.5.2.-]
  ugpC (ABDB74_09390): multiple sugar transport system ATP-binding protein [K10112; EC 7.5.2.-]
  ugpC (ABDB74_10680): multiple sugar transport system ATP-binding protein [K10112; EC 7.5.2.-]
  ABDB74_10695: ABC transporter substrate-binding protein [K10117]
  ABDB74_09355: carbohydrate ABC transporter permease [K10119]
  ABDB74_07985: sugar ABC transporter permease [K10237]
  ABDB74_13030: substrate-binding domain-containing protein [K10543]
  chvE (ABDB74_01000): putative multiple sugar transport system substrate-binding protein [K10546]
  mmsB (ABDB74_01010): putative multiple sugar transport system permease protein [K10547]
  mmsA (ABDB74_01005): putative multiple sugar transport system ATP-binding protein [K10548; EC 7.5.2.-]
  rhaS (ABDB74_11015): rhamnose transport system substrate-binding protein [K10559]
  ABDB74_04105: ABC transporter substrate-binding protein [K15580]
  cydC (ABDB74_13425): ATP-binding cassette, subfamily C, bacterial CydCD [K16014]

The pathway described above: ABC transporters - Blastococcus montanus
KEGG pathway bmon02010
Class: Environmental Information Processing > Membrane transport
